GMP biosynthesis in Calorimonas adulescens

Class: Purine metabolism. Proteins placed by automatic annotation (unreviewed entries).

Sub-pathway: GMP from XMP (L-Gln route)
Step 1 of 1: GMP synthase (glutamine-hydrolyzing) (EC 6.3.5.2). Genes: guaA (FWJ32_02280, A0A5D8QEM2)
  XMP + L-glutamine + ATP + H2O = GMP + L-glutamate + AMP + diphosphate + 2 H(+) [RHEA:11680]
